Arginine and proline metabolism - Corynebacterium kefirresidentii
KEGG pathway ckf00330
Organism: Corynebacterium kefirresidentii (Prokaryotes > Bacteria > Actinomycetota > Corynebacterium)
Projected from a reference pathway through KEGG orthologs, so not all of it need apply to this organism.
Class: Metabolism > Amino acid metabolism

Proline biosynthesis, glutamate => proline (module M00015, complete in this genome):
Step 1: L-Glutamate => L-Glutamyl 5-phosphate. ATP + L-Glutamate <=> ADP + L-Glutamyl 5-phosphate (R00239, EC 2.7.2.11). Catalysed by glutamate 5-kinase: I6I12_03660.
Step 2: L-Glutamyl 5-phosphate => L-Glutamate 5-semialdehyde. L-Glutamate 5-semialdehyde + Orthophosphate + NADP+ <=> L-Glutamyl 5-phosphate + NADPH + H+ (R03313, EC 1.2.1.41). Catalysed by glutamate-5-semialdehyde dehydrogenase: I6I12_03680.
Step 3: L-Glutamate 5-semialdehyde <=> (S)-1-Pyrroline-5-carboxylate. L-Glutamate 5-semialdehyde <=> (S)-1-Pyrroline-5-carboxylate + H2O (R03314). Non-enzymatic.
Step 4: (S)-1-Pyrroline-5-carboxylate <=> L-Proline. L-Proline + NADP+ <=> (S)-1-Pyrroline-5-carboxylate + NADPH + H+ (R01251, EC 1.5.1.2). Catalysed by pyrroline-5-carboxylate reductase: proC (I6I12_11380).

Proline degradation, proline => glutamate (module M00970, complete in this genome):
Step 1: L-Proline => (S)-1-Pyrroline-5-carboxylate. L-Proline + Quinone <=> (S)-1-Pyrroline-5-carboxylate + Hydroquinone (R01253, EC 1.5.5.2). Catalysed by RHH-type transcriptional regulator, proline utilization regulon repressor / proline dehydrogenase / delta 1-pyrroline-5-carboxylate dehydrogenase: I6I12_02120.
Step 2: (S)-1-Pyrroline-5-carboxylate <=> L-Glutamate 5-semialdehyde. L-Glutamate 5-semialdehyde <=> (S)-1-Pyrroline-5-carboxylate + H2O (R03314). Non-enzymatic.
Step 3: L-Glutamate 5-semialdehyde => L-Glutamate. L-Glutamate 5-semialdehyde + NADP+ + H2O <=> L-Glutamate + NADPH + H+ (R13148, EC 1.2.1.88). Catalysed by RHH-type transcriptional regulator, proline utilization regulon repressor / proline dehydrogenase / delta 1-pyrroline-5-carboxylate dehydrogenase: I6I12_02120.

Further reactions:
(S)-1-Pyrroline-5-carboxylate <=> L-Proline. L-Proline + NAD+ <=> (S)-1-Pyrroline-5-carboxylate + NADH + H+ (R01248, EC 1.5.1.2). Catalysed by pyrroline-5-carboxylate reductase: proC.
4-Guanidinobutanamide => 4-Guanidinobutanoate. 4-Guanidinobutanamide + H2O <=> 4-Guanidinobutanoate + Ammonia (R03180, EC 3.5.1.4). Catalysed by amidase: I6I12_01660.
L-Glutamate 5-semialdehyde => L-Glutamate. L-Glutamate 5-semialdehyde + NAD+ + H2O <=> L-Glutamate + NADH + H+ (R00245, EC 1.2.1.88). Catalysed by RHH-type transcriptional regulator, proline utilization regulon repressor / proline dehydrogenase / delta 1-pyrroline-5-carboxylate dehydrogenase: I6I12_02120.
(S)-1-Pyrroline-5-carboxylate => L-Glutamate. (S)-1-Pyrroline-5-carboxylate + NAD+ + 2 H2O <=> L-Glutamate + NADH + H+ (R00707, EC 1.2.1.88). Catalysed by RHH-type transcriptional regulator, proline utilization regulon repressor / proline dehydrogenase / delta 1-pyrroline-5-carboxylate dehydrogenase: I6I12_02120.
L-1-Pyrroline-3-hydroxy-5-carboxylate => Hydroxyproline. Hydroxyproline + NAD+ <=> L-1-Pyrroline-3-hydroxy-5-carboxylate + NADH + H+ (R03291, EC 1.5.1.2). Catalysed by pyrroline-5-carboxylate reductase: proC.
L-1-Pyrroline-3-hydroxy-5-carboxylate => Hydroxyproline. Hydroxyproline + NADP+ <=> L-1-Pyrroline-3-hydroxy-5-carboxylate + NADPH + H+ (R03293, EC 1.5.1.2). Catalysed by pyrroline-5-carboxylate reductase: proC.
L-4-Hydroxyglutamate semialdehyde => L-erythro-4-Hydroxyglutamate. L-erythro-4-Hydroxyglutamate + NADH + H+ <=> L-4-Hydroxyglutamate semialdehyde + NAD+ + H2O (R05051, EC 1.2.1.88). Catalysed by RHH-type transcriptional regulator, proline utilization regulon repressor / proline dehydrogenase / delta 1-pyrroline-5-carboxylate dehydrogenase: I6I12_02120.
L-1-Pyrroline-3-hydroxy-5-carboxylate => L-erythro-4-Hydroxyglutamate. L-1-Pyrroline-3-hydroxy-5-carboxylate + NAD+ + 2 H2O <=> L-erythro-4-Hydroxyglutamate + NADH + H+ (R04444, EC 1.2.1.88). Catalysed by RHH-type transcriptional regulator, proline utilization regulon repressor / proline dehydrogenase / delta 1-pyrroline-5-carboxylate dehydrogenase: I6I12_02120.
L-1-Pyrroline-3-hydroxy-5-carboxylate => L-erythro-4-Hydroxyglutamate. L-1-Pyrroline-3-hydroxy-5-carboxylate + NADP+ + 2 H2O <=> L-erythro-4-Hydroxyglutamate + NADPH + H+ (R04445, EC 1.2.1.88). Catalysed by RHH-type transcriptional regulator, proline utilization regulon repressor / proline dehydrogenase / delta 1-pyrroline-5-carboxylate dehydrogenase: I6I12_02120.
L-Ornithine <=> L-Proline. L-Ornithine <=> L-Proline + Ammonia (R00671, EC 4.3.1.12). Catalysed by ornithine cyclodeaminase: I6I12_07130.

Modules complete in this genome:
Proline biosynthesis, glutamate => proline (M00015)
Proline degradation, proline => glutamate (M00970)
